Coenzyme metabolism > chlorophyll metabolism > chlorophyll biosynthesis > chlorophyllide a oxygenase (CAO)
Secale cereale, MapMan bin assignment (PLAZA 5.0)

Identifier: 7.13.1.6
Parent bin: Coenzyme metabolism > chlorophyll metabolism > chlorophyll biosynthesis

Genes assigned to this bin (1):
- GWHGASIY035159
